Organism: Schwartzia succinivorans DSM 10502. Proteins placed by automatic annotation (unreviewed entries).

Sub-pathway: CDP-diacylglycerol from sn-glycerol 3-phosphate
Step 3 of 3: phosphatidate cytidylyltransferase (EC 2.7.7.41). Genes: SAMN02745190_01114 (A0A1M4W6C1)
  a 1,2-diacyl-sn-glycero-3-phosphate + CTP + H(+) = a CDP-1,2-diacyl-sn-glycerol + diphosphate [RHEA:16229]

Pathway: CDP-diacylglycerol biosynthesis (phospholipid metabolism) in Schwartzia succinivorans DSM 10502.
